Coenzyme A biosynthesis in Deinococcus radiodurans R1 = ATCC 13939 = DSM 20539

Class: Cofactor biosynthesis. Proteins placed by automatic annotation (unreviewed entries).

Sub-pathway: CoA from (R)-pantothenate
Step 3 of 5: phosphopantothenoylcysteine decarboxylase (EC 4.1.1.36); phosphopantothenate--cysteine ligase (CTP) (EC 6.3.2.5). Genes: coaBC (DR_0579, Q9RWT6)
  N-[(R)-4-phosphopantothenoyl]-L-cysteine + H(+) = (R)-4'-phosphopantetheine + CO2 [RHEA:16793]
  (R)-4'-phosphopantothenate + L-cysteine + CTP = N-[(R)-4-phosphopantothenoyl]-L-cysteine + CMP + diphosphate + H(+) [RHEA:19397]
